Organism: Oceanidesulfovibrio marinus CS1, genome GCF_013085545.1 (Thermodesulfobacteriota); 7 of 10 orthologous groups of one pathway present.

- AcoB, Pyruvate/2-oxoglutarate/acetoin dehydrogenase complex, dehydrogenase (E1) component, beta subunit (COG0022; EC 1.2.4.1): E8L03_RS18875 (WP_171268187.1, 324 aa)
  N(6)-[(R)-lipoyl]-L-lysyl-[protein] + pyruvate + H(+) = N(6)-[(R)-S(8)-acetyldihydrolipoyl]-L-lysyl-[protein] + CO2
- PorA, Pyruvate:ferredoxin oxidoreductase or related 2-oxoacid:ferredoxin oxidoreductase, alpha subunit (COG0674; EC 1.2.7.1): E8L03_RS01560 (WP_171266363.1, 1219 aa), E8L03_RS02005 (WP_171266416.1, 561 aa), E8L03_RS02050 (WP_144305504.1, 383 aa), E8L03_RS11510 (WP_144305392.1, 348 aa), E8L03_RS14320 (WP_144234200.1, 362 aa)
  2 oxidized [2Fe-2S]-[ferredoxin] + pyruvate + CoA = 2 reduced [2Fe-2S]-[ferredoxin] + acetyl-CoA + CO2 + H(+)
- PorB, Pyruvate:ferredoxin oxidoreductase or related 2-oxoacid:ferredoxin oxidoreductase, beta subunit (COG1013; EC 1.2.7.1): E8L03_RS01560 (WP_171266363.1, 1219 aa), E8L03_RS02010 (WP_171266417.1, 282 aa), E8L03_RS02045 (WP_171266423.1, 279 aa), E8L03_RS11515 (WP_171267432.1, 247 aa), E8L03_RS14315 (WP_144234201.1, 250 aa)
  2 oxidized [2Fe-2S]-[ferredoxin] + pyruvate + CoA = 2 reduced [2Fe-2S]-[ferredoxin] + acetyl-CoA + CO2 + H(+)
- PorG, Pyruvate:ferredoxin oxidoreductase or related 2-oxoacid:ferredoxin oxidoreductase, gamma subunit (COG1014; EC 1.2.7.1): E8L03_RS01560 (WP_171266363.1, 1219 aa), E8L03_RS02005 (WP_171266416.1, 561 aa), E8L03_RS02040 (WP_171266422.1, 210 aa), E8L03_RS05385 (WP_144305873.1, 199 aa), E8L03_RS11520 (WP_144305394.1, 178 aa), E8L03_RS14310 (WP_144234202.1, 187 aa)
  2 oxidized [2Fe-2S]-[ferredoxin] + pyruvate + CoA = 2 reduced [2Fe-2S]-[ferredoxin] + acetyl-CoA + CO2 + H(+)
- AcoA, TPP-dependent pyruvate or acetoin dehydrogenase subunit alpha (COG1071; EC 1.2.4.1): E8L03_RS18870 (WP_171268186.1, 327 aa)
  N(6)-[(R)-lipoyl]-L-lysyl-[protein] + pyruvate + H(+) = N(6)-[(R)-S(8)-acetyldihydrolipoyl]-L-lysyl-[protein] + CO2
- PorD, Pyruvate:ferredoxin oxidoreductase or related 2-oxoacid:ferredoxin oxidoreductase, delta subunit (COG1144; EC 1.2.7.1): E8L03_RS02860 (WP_171266505.1, 381 aa)
  2 oxidized [2Fe-2S]-[ferredoxin] + pyruvate + CoA = 2 reduced [2Fe-2S]-[ferredoxin] + acetyl-CoA + CO2 + H(+)
- PflD, Pyruvate-formate lyase (COG1882; EC 2.3.1.54): E8L03_RS03175 (WP_144307263.1, 826 aa)
  formate + acetyl-CoA = pyruvate + CoA
Not found in this genome: AceF (COG0508), AceE (COG2609), PDC1 (COG3961)

Pathway or system: Pyruvate oxidation.
